Acetyl-CoA biosynthesis in Novosphingobium nitrogenifigens DSM 19370

Class: Metabolic intermediate biosynthesis. Proteins placed by automatic annotation (unreviewed entries).

Sub-pathway: acetyl-CoA from acetate
Step 1 of 2: acetate kinase (EC 2.7.2.1). Genes: ackA (Y88_2815, F1Z4B5)
  acetate + ATP = acetyl phosphate + ADP [RHEA:11352]
